One subsystem of Gut microbiome atlas model msp_0851, a genome-scale metabolic model of unclassified Clostridiales Family XIII. Incertae Sedis (metagenomic species pangenome msp_0851): 7 reactions.
The model file names no subsystems; reactions are grouped by the subsystem or pathway that their identifiers have in BiGG, VMH, KEGG or MetaCyc, so a group may be only a fragment of its pathway.

- ATP + Pyruvate + H2CO3 <=> ADP + Phosphate + Oxaloacetate + H+ in the cytosol. Pyruvate:carbon-dioxide ligase (ADP-forming) (EC 6.4.1.1), no gene assigned.
- H2O + Acetyl-CoA + Oxaloacetate => CoA + H+ + Citrate in the cytosol. Citrate oxaloacetate-lyase ((pro-3S)-CH2COO- -> acetyl-CoA) (EC 2.3.3.1, 2.3.3.3, 4.1.3.7), no gene assigned.
- Citrate <=> H2O + cis-Aconitate in the cytosol. citrate hydro-lyase (EC 4.2.1.3, 4.2.1.4), no gene assigned.
- Isocitrate <=> H2O + cis-Aconitate in the cytosol. isocitrate hydro-lyase (EC 4.2.1.3), no gene assigned.
- NAD + Isocitrate => NADH + CO2 + 2-Oxoglutarate in the cytosol. Isocitrate:NAD+ oxidoreductase (decarboxylating) (EC 1.1.1.41, 1.1.1.286), no gene assigned.
- CoA + 2-Oxoglutarate + 2 Oxidizedferredoxin => CO2 + 2 H+ + Succinyl-CoA + 2 Reducedferredoxin in the cytosol. 2-oxoglutarate:ferredoxin oxidoreductase (decarboxylating) (EC 1.2.7.3), no gene assigned.
- L-Malate <=> H2O + Fumarate in the cytosol. (S)-Malate hydro-lyase (EC 4.2.1.2), no gene assigned.

Subsystem: Citrate cycle (TCA cycle)